Glycine and Serine Metabolism in Roseivivax halotolerans JCM 10271
Subsystem of EMBL GEMs Roseivivax halotolerans JCM 10271, a genome-scale metabolic model of Roseivivax halotolerans JCM 10271. It holds 9 reactions and 8 genes.
The model file names no subsystems; reactions are grouped by the subsystem or pathway that their identifiers have in BiGG, VMH, KEGG or MetaCyc, so a group may be only a fragment of its pathway.

reaction | equation | compartment | EC | gene rule | PMID
DSERDHr: D-serine dehydrogenase | NADP+ + D-Serine <=> 2-Aminomalonate semialdehyde + H+ + NADPH | cytosol | - | WP_093009313.1 | -
LSERDHr: L-serine dehydrogenase | NADP+ + L-Serine <=> 2-Aminomalonate semialdehyde + H+ + NADPH | cytosol | 1.1.1.276 | WP_093009313.1 | -
GLYCK2: Glycerate kinase | ATP + (R)-Glycerate => D-Glycerate 2-phosphate + ADP + H+ | cytosol | 2.7.1.31 | WP_093013886.1 | -
PGCD: Phosphoglycerate dehydrogenase | 3-Phospho-D-glycerate + NAD+ => 3-Phosphohydroxypyruvate + H+ + NADH | cytosol | 1.1.1.95 | WP_093008964.1 | -
PSERT: Phosphoserine transaminase | 3-Phosphohydroxypyruvate + L-Glutamate => 2-Oxoglutarate + O-Phospho-L-serine | cytosol | 2.6.1.52 | WP_093008965.1 | -
PSP_L: Phosphoserine phosphatase (L-serine) | H2O + O-Phospho-L-serine => Phosphate + L-Serine | cytosol | 3.1.3.3 | WP_093008966.1 | -
GHMT2r: Glycine hydroxymethyltransferase, reversible | L-Serine + 5,6,7,8-Tetrahydrofolate <=> Glycine + H2O + 5,10-Methylenetetrahydrofolate | cytosol | 2.1.2.1 | WP_093009625.1 | -
GLYAT: Glycine C-acetyltransferase | Acetyl-CoA + Glycine <=> L-2-Amino-3-oxobutanoate + CoA | cytosol | 2.3.1.37 | - | -
SERD_L: L-serine deaminase | L-Serine => Ammonium + Pyruvate | cytosol | 4.3.1.19 | WP_093009421.1 or WP_093009994.1 | -

Genes: WP_093009313.1, WP_093009625.1, WP_093013886.1, WP_093008964.1, WP_093008965.1, WP_093008966.1, WP_093009421.1, WP_093009994.1